Pathway: Biosynthesis of various plant secondary metabolites - Rhodoferax sp. WC2427
KEGG pathway rhof00999
Organism: Rhodoferax sp. WC2427 (Prokaryotes > Bacteria > Betaproteobacteria > Rhodoferax)
Derived from the reference map by orthology, which does not show that the pathway is active here.
Class: Metabolism > Biosynthesis of other secondary metabolites

[Reactions]
L-Methionine => S-Adenosyl-L-methionine. Orthophosphate + Diphosphate + S-Adenosyl-L-methionine <=> ATP + L-Methionine + H2O (R00177, EC 2.5.1.6). Catalysed by S-adenosylmethionine synthetase: metK (AB3G31_03285).
cis-beta-D-Glucosyl-2-hydroxycinnamate => cis-2-Hydroxycinnamate. cis-beta-D-Glucosyl-2-hydroxycinnamate + H2O <=> cis-2-Hydroxycinnamate + D-Glucose (R04998, EC 3.2.1.21). Catalysed by beta-glucosidase: AB3G31_00290, AB3G31_04925, AB3G31_14040, AB3G31_20750; beta-glucosidase: AB3G31_07000.
3-Dehydroshikimate => 3,5-Dehydroshikimate. 3-Dehydroshikimate + NADP+ <=> 3,5-Dehydroshikimate + NADPH + H+ (R12885, EC 1.1.1.25). Catalysed by shikimate dehydrogenase: aroE (AB3G31_02780), aroE (AB3G31_14100).
